A KEGG organism pathway
Organism: Chrysemys picta (western painted turtle) (Eukaryotes > Animals > Reptiles > Testudines)
Derived from the reference map by orthology, which does not show that the pathway is active here.

Reaction sequence 1 (genes listed for only part of it):
1. L-Aspartate => Iminoaspartate. L-Aspartate + NAD+ <=> Iminoaspartate + NADH + H+ (R07410, EC 1.4.1.21). Catalysed by aspartate dehydrogenase: ASPDH (101932416). Alternatively: L-Aspartate + NADP+ <=> Iminoaspartate + NADPH + H+ (R07407, EC 1.4.1.21). Catalysed by aspartate dehydrogenase: ASPDH.
2. Iminoaspartate => Quinolinate. Reaction R04292. No gene is listed for this step.
3. Quinolinate => Nicotinate D-ribonucleotide. Nicotinate D-ribonucleotide + Diphosphate + CO2 <=> Quinolinate + 5-Phospho-alpha-D-ribose 1-diphosphate (R03348, EC 2.4.2.19). Catalysed by nicotinate-nucleotide pyrophosphorylase (carboxylating): QPRT (101937052).
4. Nicotinate D-ribonucleotide <=> Deamino-NAD+. ATP + Nicotinate D-ribonucleotide <=> Diphosphate + Deamino-NAD+ (R03005, EC 2.7.7.1, 2.7.7.18). Catalysed by nicotinamide mononucleotide adenylyltransferase: NMNAT1 (101933323), NMNAT2 (101936252), NMNAT3 (101942583).
5. Deamino-NAD+ => NAD+. ATP + Deamino-NAD+ + L-Glutamine + H2O <=> AMP + Diphosphate + NAD+ + L-Glutamate (R00257, EC 6.3.5.1). Catalysed by NAD+ synthase (glutamine-hydrolysing): NADSYN1 (101947886).

Further reactions:
* Nicotinate D-ribonucleotide <=> Nicotinate. Nicotinate D-ribonucleotide + Diphosphate + ADP + Orthophosphate <=> Nicotinate + 5-Phospho-alpha-D-ribose 1-diphosphate + ATP + H2O + H+ (R01724, EC 6.3.4.21). Catalysed by nicotinate phosphoribosyltransferase: NAPRT (101931659).
* Nicotinate D-ribonucleotide => Nicotinate D-ribonucleoside. Nicotinate D-ribonucleotide + H2O <=> Nicotinate D-ribonucleoside + Orthophosphate (R03346, EC 3.1.3.5). Catalysed by 5'-nucleotidase: NT5M (101931092), 101931885, NT5C (101933708), NT5C2 (101934350), NT5C1B (101941932), NT5C1A (101947611), NT5DC4 (101950144), 101953472; 5'-nucleotidase: NT5E (101939663).
* Nicotinate D-ribonucleoside <=> Nicotinate. Nicotinate D-ribonucleoside + Orthophosphate <=> Nicotinate + alpha-D-Ribose 1-phosphate + H+ (R02295, EC 2.4.2.1). Catalysed by purine-nucleoside phosphorylase: PNP (101945780).
* Deamino-NAD+ => Nicotinate D-ribonucleotide. Deamino-NAD+ + H2O <=> AMP + Nicotinate D-ribonucleotide (R03004, EC 3.6.1.22, 3.6.1.9). Catalysed by ectonucleotide pyrophosphatase/phosphodiesterase family member 1/3: ENPP1 (101931046), ENPP3 (101953836); NAD+ diphosphatase: NUDT13 (101945950), NUDT12 (101948071).
* NAD+ => Nicotinamide. NAD+ + H2O <=> Nicotinamide + ADP-ribose (R00102, EC 3.2.2.6). Catalysed by ADP-ribosyl cyclase 1: 101935553; ADP-ribosyl cyclase 2: 101935271; NAD(+) hydrolase SARM1: SARM1 (101942031).
* Nicotinamide => 1-Methylnicotinamide. S-Adenosyl-L-methionine + Nicotinamide + H+ <=> S-Adenosyl-L-homocysteine + 1-Methylnicotinamide (R01269, EC 2.1.1.1). Catalysed by nicotinamide N-methyltransferase: 101936796, 101938004, 101938274, 101943202, 101943292, 101952940, 103307225.
* 1-Methylnicotinamide => N1-Methyl-4-pyridone-5-carboxamide. 1-Methylnicotinamide + Oxygen + H2O <=> N1-Methyl-4-pyridone-5-carboxamide + Hydrogen peroxide + H+ (R04085, EC 1.2.3.1). Catalysed by aldehyde oxidase: 101949109, AOX1 (101949373).
* 1-Methylnicotinamide => N1-Methyl-2-pyridone-5-carboxamide. 1-Methylnicotinamide + Oxygen + H2O <=> N1-Methyl-2-pyridone-5-carboxamide + Hydrogen peroxide + H+ (R08408, EC 1.2.3.1). Catalysed by aldehyde oxidase: 101949109, AOX1.
* NAD+ => Nicotinamide D-ribonucleotide. NAD+ + H2O <=> AMP + Nicotinamide D-ribonucleotide (R00103, EC 3.6.1.22, 3.6.1.9). Catalysed by ectonucleotide pyrophosphatase/phosphodiesterase family member 1/3: ENPP1, ENPP3; NAD+ diphosphatase: NUDT13, NUDT12.
* Nicotinamide D-ribonucleotide <=> NAD+. ATP + Nicotinamide D-ribonucleotide <=> Diphosphate + NAD+ (R00137, EC 2.7.7.1, 2.7.7.18). Catalysed by nicotinamide mononucleotide adenylyltransferase: NMNAT1, NMNAT2, NMNAT3.
* NAD+ => NADP+. ATP + NAD+ <=> ADP + NADP+ (R00104, EC 2.7.1.23). Catalysed by NAD+ kinase: NADK2 (101935213), NADK (101953513).
* NADP+ => Nicotinamide. NADP+ + Nicotinate <=> Nicotinamide + Nicotinic acid adenine dinucleotide phosphate (R00119, EC 2.4.99.20). Catalysed by ADP-ribosyl cyclase 1: 101935553; ADP-ribosyl cyclase 2: 101935271.
* NAD+ => Nicotinamide. NAD+ + Histone N6-acetyl-L-lysine + H2O <=> Nicotinamide + Histone-L-lysine + O-Acetyl-ADP-ribose + H+ (R10633, EC 2.3.1.286). Catalysed by NAD-dependent protein deacetylase sirtuin 1: SIRT1 (101935658); NAD-dependent protein deacetylase sirtuin 2: SIRT2 (101948487); NAD-dependent protein deacetylase sirtuin 3: SIRT3 (101933048); NAD-dependent protein deacetylase/lipoamidase sirtuin 4: SIRT4 (101940801); NAD-dependent protein deacetylase sirtuin 5: SIRT5 (101936381); NAD-dependent protein deacetylase sirtuin 6: SIRT6 (101938056); NAD-dependent protein deacetylase sirtuin 7: SIRT7 (101937028).
* NAD+ => Nicotinamide. NAD+ + Protein N6-acetyl-L-lysine + H2O <=> Nicotinamide + Protein lysine + O-Acetyl-ADP-ribose + H+ (R10634, EC 2.3.1.286). Catalysed by NAD-dependent protein deacetylase sirtuin 1: SIRT1; NAD-dependent protein deacetylase sirtuin 2: SIRT2; NAD-dependent protein deacetylase sirtuin 3: SIRT3; NAD-dependent protein deacetylase/lipoamidase sirtuin 4: SIRT4; NAD-dependent protein deacetylase sirtuin 5: SIRT5; NAD-dependent protein deacetylase sirtuin 6: SIRT6; NAD-dependent protein deacetylase sirtuin 7: SIRT7.
* NAD+ <=> NADP+. NADPH + NAD+ + H+ <=> NADP+ + NADH + H+ (R13176, EC 7.1.1.1). Catalysed by proton-translocating NAD(P)+ transhydrogenase: 101942574, NNT (101951635).
* Nicotinamide D-ribonucleotide <=> Nicotinamide. Nicotinamide D-ribonucleotide + Diphosphate <=> Nicotinamide + 5-Phospho-alpha-D-ribose 1-diphosphate (R01271, EC 2.4.2.12). Catalysed by nicotinamide phosphoribosyltransferase: NAMPT (101948767).
* Nicotinamide D-ribonucleotide => Nicotinamide-beta-riboside. Nicotinamide D-ribonucleotide + H2O <=> Nicotinamide-beta-riboside + Orthophosphate (R02323, EC 3.1.3.5). Catalysed by 5'-nucleotidase: NT5M, 101931885, NT5C, NT5C2, NT5C1B, NT5C1A, NT5DC4, 101953472; 5'-nucleotidase: NT5E.
* Nicotinamide-beta-riboside <=> Nicotinamide. Nicotinamide-beta-riboside + Orthophosphate <=> Nicotinamide + alpha-D-Ribose 1-phosphate (R02294, EC 2.4.2.1). Catalysed by purine-nucleoside phosphorylase: PNP.

The pathway described above: Nicotinate and nicotinamide metabolism - Chrysemys picta (western painted turtle)
KEGG pathway cpic00760
Class: Metabolism > Metabolism of cofactors and vitamins

Modules complete in this genome:
* NAD biosynthesis, tryptophan => quinolinate => NAD (M00912)
